Pathway: Riboflavin metabolism - Trachymyrmex septentrionalis
KEGG pathway tsep00740
Organism: Trachymyrmex septentrionalis (Eukaryotes > Animals > Insects > Hymenoptera)
Derived from the reference map by orthology, which does not show that the pathway is active here.
Only part of this genome's gene assignments is listed here.
Class: Metabolism > Metabolism of cofactors and vitamins

[Reactions]
  Riboflavin => FMN. ATP + Riboflavin <=> ADP + FMN (R00549, EC 2.7.1.26). Catalysed by riboflavin kinase: Rfk (108745473).
  FMN => FAD. ATP + FMN <=> Diphosphate + FAD (R00161, EC 2.7.7.2). Catalysed by FAD synthetase: 108752090.
